Organism: Miscanthus sinensis
Source: MapMan bin assignment (PLAZA 5.0)

Genes assigned to this bin (2):
- Misin01G456500
- Misin02G444000

MapMan bin: Protein homeostasis > ubiquitin-proteasome system > ubiquitin-fold protein deconjugation > RUB deconjugation > COP9 signalosome complex > component CSN4
Identifier: 19.2.3.3.1.4
Parent bin: Protein homeostasis > ubiquitin-proteasome system > ubiquitin-fold protein deconjugation > RUB deconjugation > COP9 signalosome complex
